DNA damage response > homologous recombination repair (HR) > Smc5-Smc6 complex > NSE2-SMC5-SMC6 subcomplex > component SMC5
Oryza alta, MapMan bin assignment (PLAZA 5.0)

Identifier: 14.3.6.1.1
Parent bin: DNA damage response > homologous recombination repair (HR) > Smc5-Smc6 complex > NSE2-SMC5-SMC6 subcomplex

Genes assigned to this bin (3):
- GWHGAZTO085418
- GWHGAZTO085419
- GWHGAZTO036521
